Organism: Mus musculus (translated from human by orthology)

Regulation collected from pathway and interaction resources:
- Csnk1a1 activates [this gene product] [NetworKIN, Wang; PMID 17570479]
- Csnk2a1 (Casein kinase II subunit alpha) acts on [this gene product] [HPRD, PhosphoPoint, PhosphoSite, SIGNOR, iPTMnet, phosphoELM; PMID 8954982]
- Csnk2a2 (Casein kinase II subunit alpha') acts on [this gene product] [HPRD, PhosphoPoint, PhosphoSite, SIGNOR, iPTMnet, phosphoELM; PMID 8954982]
- Jun (Transcription factor Jun) induces transcription of [this gene product] [NTNU.Curated; PMID 12713736]
- Jund (Transcription factor JunD) induces transcription of [this gene product] [ExTRI, HTRI, HTRIdb, NTNU.Curated, DoRothEA confidence D; PMID 20460526]
- Ppara (Peroxisome proliferator-activated receptor alpha) induces transcription of [this gene product] [ExTRI, NTNU.Curated; PMID 14506281]
- Ppard (Peroxisome proliferator-activated receptor delta) induces transcription of [this gene product] [ARACNe-GTEx, DoRothEA-A, HTRI, HTRIdb, TRRUST, DoRothEA confidence A; PMID 14506281]
- Phosphorylation at Thr10 by Csnk2a2 [HPRD, KEA, phosphoELM; PMID 8954982]; Csnk2a1 [HPRD, KEA, phosphoELM; PMID 8954982]
- Phosphorylation at Ser146 by Csnk2a2 [HPRD, KEA, PhosphoSite, SIGNOR, phosphoELM; PMID 8954982]; Csnk2a1 [HPRD, KEA, PhosphoSite, SIGNOR, phosphoELM; PMID 8954982]
- Phosphorylation at Ser149 by Csnk2a2 [HPRD, KEA, PhosphoSite, SIGNOR, phosphoELM; PMID 8954982]; Csnk2a1 [HPRD, KEA, PhosphoSite, SIGNOR, phosphoELM; PMID 8954982]
- Binding partners, no direction known: Abcb8 [HPRD, SPIKE; PMID 16169070]; Aplp1 [HPRD, SPIKE; PMID 16169070]; B4galt3 [HPRD, SPIKE; PMID 16169070]; Casp7 [HuRI, IntAct; PMID 25416956, 32296183]; Ccdc90b [HPRD, SPIKE; PMID 16169070]; Cchcr1 [HuRI, IntAct; PMID 25416956, 32296183]; Chd3 [HPRD, SPIKE; PMID 16169070]; Cops6 [HPRD, SPIKE; PMID 16169070]; Crmp1 [HPRD, SPIKE; PMID 16169070]; Dgkz [HPRD, SPIKE; PMID 16169070]; Dipk1b [HuRI, IntAct; PMID 25416956, 32296183]; Dmrt3 [HuRI, IntAct; PMID 25416956, 32296183]; Dnpep [HPRD, SPIKE; PMID 16189514]; Eef1g [HPRD, SPIKE; PMID 16169070]; Erg28 [HPRD, SPIKE; PMID 16169070]; Eva1a [HPRD, SPIKE; PMID 16169070, 17145710]; Ftsj3 [HPRD, SPIKE; PMID 16189514]; Fundc2 [HPRD, SPIKE; PMID 16169070]; Fundc2b [HPRD, SPIKE; PMID 16169070]; Gbp2 [HPRD, SPIKE; PMID 16169070]; Gbp2b [HPRD, SPIKE; PMID 16169070]; Gdf9 [HPRD, SPIKE; PMID 16169070]; Hoxb6 [HPRD, SPIKE; PMID 16189514]; Hoxb9 [HPRD, IntAct, SPIKE; PMID 16189514, 19060904, 25416956]; Hspe1 [HPRD, SPIKE; PMID 16169070]; Hspe1-rs1 [HPRD, SPIKE; PMID 16169070]; Ino80c [HPRD, SPIKE; PMID 16169070]; Kat5 [HPRD, SPIKE; PMID 16169070]; Kat7 [HPRD, SPIKE; PMID 16169070]; Kcna4 [HPRD, HuRI, IntAct, SPIKE; PMID 16169070, 32296183]
- Binding partners, no direction known: Lnx1 [HPRD, HuRI, IntAct, SPIKE; PMID 16189514, 25416956, 29892012, 32296183, 16713569]; Lrif1 [HPRD, SPIKE; PMID 16169070]; Luc7l2 [HPRD, SPIKE; PMID 16169070]; Med31 [HPRD, SPIKE; PMID 16169070]; Nif3l1 [HuRI, IntAct, SPIKE; PMID 19060904, 32296183]; Nmrk2 [HPRD, SPIKE; PMID 16169070]; Ptn [HPRD, SPIKE; PMID 16169070, 16713569]; Rbm17 [HPRD, HuRI, IntAct, SPIKE; PMID 16189514, 21516116, 25416956, 31515488, 32296183]; Rplp1 [HPRD, SPIKE; PMID 16169070]; Saraf [HPRD, SPIKE; PMID 16169070, 17145710]; [this gene product] [DIP, HINT, HPRD, IntAct; PMID 16455797, 16544326, 17516632, 8670140, 16189514, 25416956]; Sat2 [HINT, HPRD, HuRI, IntAct, SPIKE; PMID 33961781, 16189514, 31515488, 32296183]; Sephs1 [HPRD, SPIKE; PMID 16169070]; Setdb1 [HPRD, SPIKE; PMID 16169070]; Taco1 [HPRD, HuRI, IntAct, SPIKE; PMID 16189514, 32296183, 17145710]; Tcf25 [HPRD, HuRI, IntAct, SPIKE; PMID 16189514, 19060904, 21516116, 25416956, 31515488, 32296183, 17145710]; Tle1 [HPRD, SPIKE; PMID 16169070]; Tp53 [HPRD, SPIKE; PMID 16169070, 16713569]; Tsc22d4 [HPRD, SPIKE; PMID 16189514, 16713569]; Unc119 [HPRD, SPIKE; PMID 16169070]; Utp14a [HPRD, SPIKE; PMID 16169070]; Zhx1 [HPRD, SPIKE; PMID 16169070, 16713569]

Target: Sat1
Identifier: P48026
Protein name: Diamine acetyltransferase 1